Organism: Cohnella lubricantis. Proteins placed by automatic annotation (unreviewed entries).

Sub-pathway: (S)-malate from fumarate
Step 1 of 1: fumarate hydratase (EC 4.2.1.2). Genes: fumC (H4Q31_05065, A0A841TCI6)
  (S)-malate = fumarate + H2O [RHEA:12460]

Sub-pathway: oxaloacetate from (S)-malate (quinone route)
Step 1 of 1: malate dehydrogenase (quinone) (EC 1.1.5.4). Genes: mqo (H4Q31_12100, A0A841TAN1)
  (S)-malate + a quinone = a quinol + oxaloacetate [RHEA:46012]

Sub-pathway: isocitrate from oxaloacetate
Step 1 of 2: citrate synthase (unknown stereospecificity) (EC 2.3.3.16); citrate (Si)-synthase (EC 2.3.3.1). Genes: citZ (H4Q31_01640, A0A841T7S0)
  oxaloacetate + acetyl-CoA + H2O = citrate + CoA + H(+) [RHEA:16845]
Step 2 of 2: aconitate hydratase (EC 4.2.1.3). Genes: acnA (H4Q31_17100, A0A841TIF7)
  citrate = D-threo-isocitrate [RHEA:10336]

Sub-pathway: succinate from succinyl-CoA (ligase route)
Step 1 of 1: succinate--CoA ligase (ADP-forming) (EC 6.2.1.5); succinate--CoA ligase (GDP-forming) (EC 6.2.1.4). Genes: sucC (H4Q31_19265, A0A841THQ2), sucD (H4Q31_19260, A0A841TJM5)
  succinate + ATP + CoA = succinyl-CoA + ADP + phosphate [RHEA:17661]
  GTP + succinate + CoA = succinyl-CoA + GDP + phosphate [RHEA:22120]

Pathway: tricarboxylic acid cycle (carbohydrate metabolism) in Cohnella lubricantis.
